Molybdopterin biosynthesis in Methanospirillum stamsii

Class: Cofactor biosynthesis. Proteins placed by automatic annotation (unreviewed entries).

Member: GTP 3',8-cyclase (EC 4.1.99.22). Genes: moaA (DLD82_08645, A0A2V2NE44)
  GTP + AH2 + S-adenosyl-L-methionine = (8S)-3',8-cyclo-7,8-dihydroguanosine 5'-triphosphate + 5'-deoxyadenosine + L-methionine + A + H(+) [RHEA:49576]
Member: cyclic pyranopterin monophosphate synthase (EC 4.6.1.17). Genes: moaC (DLD82_09375, A0A2V2NCX4)
  (8S)-3',8-cyclo-7,8-dihydroguanosine 5'-triphosphate = cyclic pyranopterin phosphate + diphosphate [RHEA:49580]
Other members. Genes: DLD82_11435 (A0A2V2N050), DLD82_11440 (A0A2V2N3E7), DLD82_01705 (A0A2V2N7R8), DLD82_01700 (A0A2V2NL25)
